Organism: Strongyloides ratti. Proteins placed by automatic annotation (unreviewed entries).

Member: molybdopterin molybdotransferase (EC 2.10.1.1); molybdopterin adenylyltransferase (EC 2.7.7.75). Genes: SRAE_2000416600 (A0A090LMX3)
  adenylyl-molybdopterin + molybdate = Mo-molybdopterin + AMP + H(+) [RHEA:35047]
  molybdopterin + ATP + H(+) = adenylyl-molybdopterin + diphosphate [RHEA:31331]
Member: cyclic pyranopterin monophosphate synthase (EC 4.6.1.17); GTP 3',8-cyclase (EC 4.1.99.22). Genes: SRAE_1000179100 (A0A090L164)
  (8S)-3',8-cyclo-7,8-dihydroguanosine 5'-triphosphate = cyclic pyranopterin phosphate + diphosphate [RHEA:49580]
  GTP + AH2 + S-adenosyl-L-methionine = (8S)-3',8-cyclo-7,8-dihydroguanosine 5'-triphosphate + 5'-deoxyadenosine + L-methionine + A + H(+) [RHEA:49576]

Pathway: molybdopterin biosynthesis (cofactor biosynthesis) in Strongyloides ratti.
